(E,E)-4,8,12-trimethyltrideca-1,3,7,11-tetraene biosynthesis

Organism: Salvia miltiorrhiza Bunge
Source: RedsageCyc enzyme list, placed on PMN pathways by enzyme name (computationally predicted pathway/genome database)

Identifier: PWY-6668
Synonyms: TMTT biosynthesis
Pathway class: Terpenoid Biosynthesis
Evidence in the reference record: experimental
References: PMID 16786318, 18398052, 10952311

Summary (from the reference record of this pathway):
General Background 4,8,12-trimethyl-1,3,7,11-tridecatetraene (TMTT) is a volatile homoterpene implicated in attracting pollinators or defending against heribivores in many plant species including Phaseolus lunatus (lima bean), Arabidopsis thaliana col, and Solanum lycopersicum (tomato) [PMID 18842097, 21088219, 10952311, 16786318, 11710601]. In some cases, this volatile compound can participate in tritrophic interactions. For example, in Arabidopsis thaliana col leaf damage by the specialist herbivore pest Pieris rapae can lead to TMTT production which then attracts the parasitoid wasp Cotesia rubecula to feed on P. rapae larvae and to reduce herbivore-induced damage [PMID 11710601]. About This Pathway The GGPP isoprenoid precursor to this pathway is first acted on by a terpene synthase to form (E,E)-geranyllinalool. TMTT is synthesized next through the activity of a cytochrome p450 monooxygenase, but, the exact mechanism of enzyme action is still being investigated. For instance, it is possible that CYP82G1, a p450 enzyme from Arabidopsis, may promote the direct transformation of (E,E)-geranyllinalool to TMTT with the concomittant release of but-1-en-3-one as depicted in this pathway diagram. However, this reaction is labeled a "hypothetical" because the formation of but-1-en-3-one has not been detected in yeast overexpressing CYP82G1. It is also possible that a two-step conversion may occur that includes the formation of intermediate C-18 compound (E,E)-farnesylacetone, but this intermediate has also not been observed in yeast studies using CYP82G1 nor did it act as a good substrate for that enzyme [PMID 21088219]. However, (E,E)-farnesylacetone has been detected to exist in numerous plant species such as Commiphora parvifolia and Salvia hierosolymitana [PMID 20335939, 19935471]. Several researchers have examined this (E,E)-geranyllinalool to TMTT chemical conversion in different plants (see refs in [PMID 21088219]), but further work will be required to clarify the exact manner in which the final step of this pathway is executed. Several lines of evidence suggest that multiple layers of regulation contribute to the control of CYP82G1 and the biosynthesis of TMTT. For example, GES and CYP82G1 both have increased transcript levels in response to treatment with a fungal peptide elicitor [PMID 21088219]. Also, interestingly, mutants that lack CYP82G1 fail to make TMTT but do not accumulate its precursor (E,E)-geranyllinalool suggesting that some sort of feedback inhibition may control the flux into this pathway [PMID 21088219]. In addition, TMTT production depends, in an unknown way, on the jasmonate-signalling associated F-box protein COI1 [PMID 21088219].

Steps:
1. geranylgeranyl diphosphate + H2O => (E,E)-geranyllinalool + diphosphate (EC 4.2.3.144; RXN-10441)
   no enzyme is linked to this step in the database
2. H+ + (E,E)-geranyllinalool + NADPH + dioxygen => 4,8,12-trimethyl-1,3,7,11-tridecatetraene + but-1-en-3-one + NADP+ + 2 H2O (EC 1.14.14.58; RXN-8620)
   enzyme: TMTT synthase, encoded by SMIL_00024115, SMIL_00024118, SMIL_00028073, SMIL_00024714, SMIL_00024715

Genes (5): SMIL_00024115, SMIL_00024118, SMIL_00028073, SMIL_00024714, SMIL_00024715
